CTP biosynthesis via de novo pathway in Agromyces cerinus subsp. cerinus

Class: Pyrimidine metabolism. Proteins placed by automatic annotation (unreviewed entries).

Sub-pathway: UDP from UMP (UMPK route)
Step 1 of 1: UMP kinase (EC 2.7.4.22). Genes: pyrH (SAMN05443544_0493, A0A1N6DMS1)
  UMP + ATP = UDP + ADP [RHEA:24400]

Sub-pathway: CTP from UDP
Step 2 of 2: CTP synthase (glutamine hydrolyzing) (EC 6.3.4.2). Genes: pyrG (SAMN05443544_1238, A0A1N6E9E6)
  UTP + L-glutamine + ATP + H2O = CTP + L-glutamate + ADP + phosphate + 2 H(+) [RHEA:26426]
  UTP + NH4(+) + ATP = CTP + ADP + phosphate + 2 H(+) [RHEA:16597]
  L-glutamine + H2O = L-glutamate + NH4(+) [RHEA:15889]
